Carbon fixation in photosynthetic organisms - Ligilactobacillus agilis
KEGG pathway lagl00710
Organism: Ligilactobacillus agilis (Prokaryotes > Bacteria > Bacilli > Ligilactobacillus)
Genes are placed on KEGG's reference pathway by orthology. The organism may not use every step.
Class: Metabolism > Energy metabolism

[Reductive pentose phosphate cycle (Calvin cycle) (module M00165, partly present)]
Step 1: CO2 + D-Ribulose 1,5-bisphosphate => 3-Phospho-D-glycerate. Reaction R00024. No gene is listed for this step.
Step 2: 3-Phospho-D-glycerate => 3-Phospho-D-glyceroyl phosphate. ATP + 3-Phospho-D-glycerate <=> ADP + 3-Phospho-D-glyceroyl phosphate (R01512, EC 2.7.2.3). Catalysed by phosphoglycerate kinase: BEN83_00940.
Step 3: 3-Phospho-D-glyceroyl phosphate => D-Glyceraldehyde 3-phosphate. D-Glyceraldehyde 3-phosphate + Orthophosphate + NAD+ <=> 3-Phospho-D-glyceroyl phosphate + NADH + H+ (R01061, EC 1.2.1.12). Catalysed by glyceraldehyde 3-phosphate dehydrogenase (phosphorylating): BEN83_00935.
Step 4: D-Glyceraldehyde 3-phosphate <=> Glycerone phosphate (R01015, EC 5.3.1.1). Catalysed by triosephosphate isomerase (TIM): BEN83_00945.
Step 5: D-Glyceraldehyde 3-phosphate + Glycerone phosphate => D-Fructose 1,6-bisphosphate. D-Fructose 1,6-bisphosphate <=> Glycerone phosphate + D-Glyceraldehyde 3-phosphate (R01068, EC 4.1.2.13). Catalysed by fructose-bisphosphate aldolase, class II: BEN83_01315.
Step 6: D-Fructose 1,6-bisphosphate => D-Fructose 6-phosphate. Reaction R00762. No gene is listed for this step.
Step 7: D-Fructose 6-phosphate + D-Glyceraldehyde 3-phosphate => D-Erythrose 4-phosphate + D-Xylulose 5-phosphate. Reaction R01067. No gene is listed for this step.
Step 8: D-Erythrose 4-phosphate + Glycerone phosphate => Sedoheptulose 1,7-bisphosphate. Sedoheptulose 1,7-bisphosphate <=> Glycerone phosphate + D-Erythrose 4-phosphate (R01829, EC 4.1.2.13). Catalysed by fructose-bisphosphate aldolase, class II: BEN83_01315.
Step 9: From the product of step 7: D-Erythrose 4-phosphate + D-Fructose 6-phosphate => Sedoheptulose 7-phosphate + D-Glyceraldehyde 3-phosphate. Reaction R08575. No gene is listed for this step.
Step 10: From the product of step 8: Sedoheptulose 1,7-bisphosphate => Sedoheptulose 7-phosphate. Reaction R01845. No gene is listed for this step.
Step 11: Sedoheptulose 7-phosphate + D-Glyceraldehyde 3-phosphate => D-Ribose 5-phosphate + D-Xylulose 5-phosphate. Reaction R01641. No gene is listed for this step.
Step 12: D-Ribose 5-phosphate <=> D-Ribulose 5-phosphate (R01056, EC 5.3.1.6). Catalysed by ribose 5-phosphate isomerase A: BEN83_00555, BEN83_02605.
Step 13: From the product of step 11: D-Xylulose 5-phosphate => D-Ribulose 5-phosphate. D-Ribulose 5-phosphate <=> D-Xylulose 5-phosphate (R01529, EC 5.1.3.1). Catalysed by ribulose-phosphate 3-epimerase: BEN83_06655.
Step 14: D-Ribulose 5-phosphate => D-Ribulose 1,5-bisphosphate. Reaction R01523. No gene is listed for this step.

[Further reactions]
Oxaloacetate => Phosphoenolpyruvate. ATP + Oxaloacetate <=> ADP + Phosphoenolpyruvate + CO2 (R00341, EC 4.1.1.49). Catalysed by phosphoenolpyruvate carboxykinase (ATP): BEN83_07030.
